luteolin biosynthesis

Organism: Camellia sinensis
Source: TeaCyc enzyme list, placed on PMN pathways by enzyme name (computationally predicted pathway/genome database)

Identifier: PWY-5060
Pathway class: Flavone Biosynthesis
Linked pathways: (2S)-naringenin -> flavonoid biosynthesis
Evidence in the reference record: experimental
References: PMID 10652133, 3738520, 11130659, 11516175, 16137727, 2221917, 12782296, 11773526

Summary (from the reference record of this pathway):
General background: Flavones such as apigenin and luteolin represent one of the most abundant and important subclasses of the 9000 flavonoids described so far [PMID 10652133]. Flavones belong to the most widespread compounds in plants and have been found in all major land-plant lineages. The biosynthesis of flavones has been studied intensively because of their contribution to unique physiological and developmental processes in plants. Luteolin has a defined role as a signalling molecule involved in the induction and expression of nodulation genes [PMID 3738520]. Flavones in general have been demonstrated to be significantly involved in the evolvement of the preferred attractant for bee pollinators, i.e. blue flower colours which are restricted to the higher developed angiosperm plant families [PMID 11130659]. In addition, flavones possess antioxidative activity [PMID 11516175] frequently employed in the prevention of cancer and coronary heart disease [PMID 16137727]. About the pathway: The oxidation of flavanones to flavones is catalyzed by flavone synthases introducing a double bound between the C atoms 2 and 3 of the C-ring. Interestingly, the biosynthesis of flavone is carried out by two completely different flavone synthases, i.e. flavone synthase I (EC 1.14.11.22) and flavone synthase II. While flavone synthase II (FNS II), a membrane bound cytochrome P450 dependent monooxygenase is found in many plant families the soluble dioxygenase flavone synthase I (FNS I) has only been isolated from members of the Apiacea family to date [PMID 2221917]. FNS I belongs to the family of 2-oxoglutarate-dependent dioxygenases which are involved in many different metabolic processes of plants, bacteria, fungi and animals [PMID 11516175]. Among the five 2-oxoglutarate-dependent enzymes involved in flavonoid biosynthesis (compare flavonol biosynthesis) FNS I is considered highly pathway specific because of its distinct substrate specificity [PMID 12782296]. The flavone synthases I and II catalyze the 2,3-desaturation of the flavanone in one step, i.e. the formation of apigenin from naringnin and luteollin from eriodictyol, respectively (this pathway). Although it had been suggested that FSN I may catalyze a sequential C3 hydroxylation and dehydration a vicinal desaturation without the release of a free intermediate was experimentally verified [PMID 12782296]. The formation of the dihydroxylated B-ring compound luteolin requires an additional hydroxylation step carried out by the cytochrome P450 dependent monooxygenase flavonoid 3'(β)-hydroxylase [PMID 11773526]. The two possible routes leading to luteolin (via eridictyol or apigenin) are displayed in this pathway.

Reaction steps:
1. (2S)-naringenin + 2-oxoglutarate + dioxygen => apigenin + succinate + CO2 + H2O + H+ (EC 1.14.11.22; RXN-7686)
   enzyme: flavone synthase, encoded by CSS0018415
2. (2S)-naringenin + dioxygen + NADPH => apigenin + NADP+ + 2 H2O (EC 1.14.13; RXN-7650)
   enzyme: apigenin synthase, encoded by CSS0006273, CSS0007273
   enzyme: flavone synthase, encoded by CSS0018415
3. apigenin + a reduced [NADPH-hemoprotein reductase] + dioxygen => luteolin + an oxidized [NADPH-hemoprotein reductase] + H2O (EC 1.14.14.82; RXN66-587)
   no enzyme is linked to this step in the database
   follows step 1
4. (2S)-naringenin + dioxygen + NADPH => (2S)-eriodictyol + NADP+ + H2O (EC 1.14.14.82; RXN-7652)
   enzyme: flavonoid 3'-monooxygenase, encoded by CSS0040835, CSS0004086, CSS0028399, CSS0028800, CSS0030176, CSS0044793, CSS0013006, CSS0032858, CSS0014209, CSS0048905, CSS0049181, CSS0036995, CSS0050026, CSS0037356, CSS0040139
5. (2S)-eriodictyol + 2-oxoglutarate + dioxygen => luteolin + succinate + CO2 + H2O (EC 1.14.11.22; RXN-7687)
   enzyme: flavone synthase, encoded by CSS0018415
6. H+ + (2S)-eriodictyol + NADPH + dioxygen => luteolin + NADP+ + 2 H2O (EC 1.14.13; RXN-7653)
   enzyme: flavone synthase, encoded by CSS0018415
   follows step 4

Genes (18): CSS0018415, CSS0006273, CSS0007273, CSS0040835, CSS0004086, CSS0028399, CSS0028800, CSS0030176, CSS0044793, CSS0013006, CSS0032858, CSS0014209, CSS0048905, CSS0049181, CSS0036995, CSS0050026, CSS0037356, CSS0040139
